Pyrimidine salvage in Nostoc PCC 7120 FACHB-418

Genome GCF_000009705.1 (Cyanobacteriota); 5 of 11 orthologous groups present.

- SsnA, Cytosine deaminase (COG0402; EC 3.5.4.1): PCC7120DELTA_RS20460 (WP_010997890.1, 466 aa)
- Upp, Uracil phosphoribosyltransferase (COG0035; EC 2.4.2.9): PCC7120DELTA_RS12125 (WP_010996224.1, 216 aa)
- PyrR, Uracil phosphoribosyltransferase (COG2065; EC 2.4.2.9): PCC7120DELTA_RS12230 (WP_010996241.1, 180 aa)
- Udk, Uridine kinase (COG0572; EC 2.7.1.48): PCC7120DELTA_RS22340 (WP_010998262.1, 334 aa), PCC7120DELTA_RS29185 (WP_231865601.1, 140 aa)
- URH1, Pyrimidine-specific ribonucleoside hydrolase (COG1957; EC 3.2.2.8): PCC7120DELTA_RS03405 (WP_010994466.1, 395 aa), PCC7120DELTA_RS17760 (WP_044521676.1, 308 aa), PCC7120DELTA_RS18175 (WP_010997436.1, 307 aa)
Not found in this genome: Cdd (COG0295), DeoA (COG0213), NrdB (COG0208), NrdA (COG0209), Tdk (COG1435), Udp (COG2820)
